A KEGG organism pathway
Organism: Chryseobacterium capnotolerans (Prokaryotes > Bacteria > Bacteroidota > Chryseobacterium)
Derived from the reference map by orthology, which does not show that the pathway is active here.

## Genes
* H5J24_00005: 16S ribosomal RNA [K01977]
* H5J24_16955: 16S ribosomal RNA [K01977]
* H5J24_19100: 16S ribosomal RNA [K01977]
* H5J24_19705: 16S ribosomal RNA [K01977]
* H5J24_19730: 16S ribosomal RNA [K01977]
* H5J24_19755: 16S ribosomal RNA [K01977]
* H5J24_23595: 16S ribosomal RNA [K01977]
* H5J24_00020: 23S ribosomal RNA [K01980]
* H5J24_16940: 23S ribosomal RNA [K01980]
* H5J24_19085: 23S ribosomal RNA [K01980]
* H5J24_19690: 23S ribosomal RNA [K01980]
* H5J24_19715: 23S ribosomal RNA [K01980]
* H5J24_19740: 23S ribosomal RNA [K01980]
* H5J24_23610: 23S ribosomal RNA [K01980]
* rrf (H5J24_00025): 5S ribosomal RNA [K01985]
* rrf (H5J24_16935): 5S ribosomal RNA [K01985]
* rrf (H5J24_19080): 5S ribosomal RNA [K01985]
* rrf (H5J24_19685): 5S ribosomal RNA [K01985]
* rrf (H5J24_19710): 5S ribosomal RNA [K01985]
* rrf (H5J24_19735): 5S ribosomal RNA [K01985]
* rrf (H5J24_23615): 5S ribosomal RNA [K01985]
* rpsA (H5J24_14305): 30S ribosomal protein S1 [K02945]
* rpsB (H5J24_00330): 30S ribosomal protein S2 [K02967]
* rpsC (H5J24_20180): 30S ribosomal protein S3 [K02982]
* rpsD (H5J24_20085): 30S ribosomal protein S4 [K02986]
* rpsE (H5J24_20125): 30S ribosomal protein S5 [K02988]
* H5J24_08365: 30S ribosomal protein S6 [K02990]
* rpsG (H5J24_20280): 30S ribosomal protein S7 [K02992]
* rpsH (H5J24_20140): 30S ribosomal protein S8 [K02994]
* rpsI (H5J24_00325): 30S ribosomal protein S9 [K02996]
* rpsJ (H5J24_20270): 30S ribosomal protein S10 [K02946]
* rpsK (H5J24_20090): 30S ribosomal protein S11 [K02948]
* H5J24_20285: 30S ribosomal protein S12 [K02950]
* rpsM (H5J24_20095): 30S ribosomal protein S13 [K02952]
* rpsN (H5J24_20145): 30S ribosomal protein S14 [K02954]
* rpsO (H5J24_15125): 30S ribosomal protein S15 [K02956]
* rpsQ (H5J24_20165): 30S ribosomal protein S17 [K02961]
* H5J24_08360: 30S ribosomal protein S18 [K02963]
* rpsS (H5J24_20190): 30S ribosomal protein S19 [K02965]
* H5J24_20455: 30S ribosomal protein S20 [K02968]
* H5J24_00900: 30S ribosomal protein S21 [K02970]
* H5J24_00750: 30S ribosomal protein THX [K19033]
* H5J24_01040: 50S ribosomal protein L1 [K02863]
* rplB (H5J24_20195): 50S ribosomal protein L2 [K02886]
* rplC (H5J24_20210): 50S ribosomal protein L3 [K02906]
* rplD (H5J24_20205): 50S ribosomal protein L4 [K02926]
* rplE (H5J24_20150): 50S ribosomal protein L5 [K02931]
* rplF (H5J24_20135): 50S ribosomal protein L6 [K02933]
* H5J24_01045: 50S ribosomal protein L10 [K02864]
* rplK (H5J24_01035): 50S ribosomal protein L11 [K02867]
* rplL (H5J24_01050): 50S ribosomal protein L7/L12 [K02935]
* rplM (H5J24_00320): 50S ribosomal protein L13 [K02871]
* rplN (H5J24_20160): 50S ribosomal protein L14 [K02874]
* rplO (H5J24_20115): 50S ribosomal protein L15 [K02876]
* rplP (H5J24_20175): 50S ribosomal protein L16 [K02878]
* rplQ (H5J24_20075): 50S ribosomal protein L17 [K02879]
* H5J24_20130: 50S ribosomal protein L18 [K02881]
* rplS (H5J24_14195): 50S ribosomal protein L19 [K02884]
* rplT (H5J24_10205): 50S ribosomal protein L20 [K02887]
* rplU (H5J24_23575): 50S ribosomal protein L21 [K02888]
* rplV (H5J24_20185): 50S ribosomal protein L22 [K02890]
* rplW (H5J24_20200): 50S ribosomal protein L23 [K02892]
* rplX (H5J24_20155): 50S ribosomal protein L24 [K02895]
* H5J24_21695: 50S ribosomal protein L25/general stress protein Ctc [K02897]
* rpmA (H5J24_23580): 50S ribosomal protein L27 [K02899]
* H5J24_02390: 50S ribosomal protein L28 [K02902]
* rpmC (H5J24_20170): 50S ribosomal protein L29 [K02904]
* rpmD (H5J24_20120): 50S ribosomal protein L30 [K02907]
* H5J24_00135: type B 50S ribosomal protein L31 [K02909]
* rpmF (H5J24_00465): 50S ribosomal protein L32 [K02911]
* rpmG (H5J24_02385): 50S ribosomal protein L33 [K02913]
* rpmH (H5J24_00500): 50S ribosomal protein L34 [K02914]
* rpmI (H5J24_10200): 50S ribosomal protein L35 [K02916]

This pathway is Ribosome - Chryseobacterium capnotolerans.
KEGG pathway ccao03010
Class: Genetic Information Processing > Translation
